glycine biosynthesis I

Organism: Zea mays
Source: MaizeCyc Gramene table (computationally predicted pathway/genome database)

Identifier: GLYSYN-PWY
Pathway class: Glycine Biosynthesis
Linked pathways: L-serine -> serine biosynthesis
Evidence in the reference record: experimental

Summary (from the reference record of this pathway):
General Background Saccharomyces cerevisiae can biosynthesize glycine via three different pathways. When the cells are grown with glucose as the carbon source, two alternative pathways operate. In one pathway L-threonine aldolase, encoded by GLY1, produces glycine from L-threonine (which is produced from the glycolytic intermediate oxaloacetate) (see glycine biosynthesis IV). In the other pathway glycine is formed from L-serine (a product of 3-phospho-D-glycerate, another glycolytic intermediate) via two serine hydroxymethyltransferases - a cytosolic enzyme (SHMT2) and a mitochondrial enzyme (SHMT1) (see glycine biosynthesis I). The two isoforms are reported to work in opposite directions, depending on the culture conditions [PMID 9398220]. When the cells are grown with a non-fermentable carbon source, such as ethanol and acetate, glycine is produced from glyoxylate, a product of the glyoxylate cycle, by the enzyme alanine--glyoxylate aminotransferase 1 (see glycine biosynthesis III). About This Pathway This single reaction pathway, catalyzed by serine hydroxymethyltransferase, is the major pathway for biosynthesis of glycine in Escherichia coli K-12, and the main source for one carbon units, which are stored in the form of 5,10-methylenetetrahydropteroyl mono-L-glutamate. In Saccharomyces cerevisiae, mitochondrial and cytoplasmic serine hydroxymethyltransferase (SHMT) isozymes are encoded by distinct nuclear genes (SHM1 and SHM2). As in Escherichia coli, SHMT is the major provider of not only glycine, but also of one-carbon units [PMID 9398220]. When yeast was grown on L-serine as the primary one-carbon source, the cytoplasmic isozyme was the main provider of glycine and one-carbon groups for purine synthesis. When grown on glycine, the mitochondrial SHMT was the predominant isozyme catalyzing the synthesis of serine from glycine and one-carbon units. However, when both serine and glycine were present, the mitochondrial SHMT made a significant contribution of one-carbon units, but not glycine, for purine synthesis [PMID 9398220].

Reactions in order:
1. L-serine + a tetrahydrofolate <=> glycine + a 5,10-methylenetetrahydrofolate + H2O (EC 2.1.2.1; GLYOHMETRANS-RXN)
   enzyme: Glycine hydroxymethyltransferase, encoded by GBWI-57247, GBWI-75627, GBWI-84936, GBWI-87361, GBWI-69363, GBWI-57248, GBWI-52075
   enzyme: Serine C-palmitoyltransferase, encoded by GBWI-57021

Genes (8): GBWI-57247, GBWI-75627, GBWI-84936, GBWI-87361, GBWI-69363, GBWI-57021, GBWI-57248, GBWI-52075
